Nucleotide salvage pathway in Staphylococcus equorum subsp equorum Mu2
Subsystem of AGORA2 Staphylococcus equorum subsp equorum Mu2, a genome-scale metabolic model of Staphylococcus equorum subsp equorum Mu2, version 2.01. It holds 4 reactions and 4 genes.

- Adenine + 5-Phospho-alpha-D-ribose 1-diphosphate => AMP + Diphosphate in the cytosol. Adenine Phosphoribosyltransferase (EC 2.4.2.7, 2.4.2.8), encoded by g.24945.CDS.2382.
- Guanine + 5-Phospho-alpha-D-ribose 1-diphosphate => GMP + Diphosphate in the cytosol. Guanine Phosphoribosyltransferase (EC 2.4.2.22, 2.4.2.7, 2.4.2.8), encoded by g.24945.CDS.2170.
- Hypoxanthine + 5-Phospho-alpha-D-ribose 1-diphosphate => IMP + Diphosphate in the cytosol. Hypoxanthine Phosphoribosyltransferase (Hypoxanthine) (EC 2.4.2.8), encoded by g.24945.CDS.2170.
- 5-Phospho-alpha-D-ribose 1-diphosphate + uracil => Diphosphate + UMP in the cytosol. uracil phosphoribosyltransferase (EC 2.4.2.9), encoded by (g.24945.CDS.148 or g.24945.CDS.2468) and g.24945.CDS.2468.

Genes: g.24945.CDS.2382, g.24945.CDS.2170, g.24945.CDS.148, g.24945.CDS.2468